A KEGG organism pathway
Organism: Halomonas binhaiensis (Prokaryotes > Bacteria > other Gammaproteobacteria > Halomonas)
Genes are placed on KEGG's reference pathway by orthology. The organism may not use every step.

Reactions
L-Glutamate => L-Glutamyl 5-phosphate. ATP + L-Glutamate <=> ADP + L-Glutamyl 5-phosphate (R00239, EC 2.7.2.11). Catalysed by glutamate 5-kinase: E4T21_02480.
L-Glutamyl 5-phosphate => L-Glutamate 5-semialdehyde. L-Glutamate 5-semialdehyde + Orthophosphate + NADP+ <=> L-Glutamyl 5-phosphate + NADPH + H+ (R03313, EC 1.2.1.41). Catalysed by glutamate-5-semialdehyde dehydrogenase: E4T21_07980.

The pathway described above: Carbapenem biosynthesis - Halomonas binhaiensis
KEGG pathway hbh00332
Class: Metabolism > Biosynthesis of other secondary metabolites

Carbapenems are broad-spectrum beta-lactam antibiotics, which are often considered as the antibiotics of last resort. A naturally occurring carbapenem, thienamycin, was first discovered in Streptomyces cattleya. This diagram shows how a simple carbapenem, carbapenem-3-carboxylate, is synthesized from malonyl-CoA and pyrroline-5-carboxylate. For structurally complex carbapenems, such as thienamycin, olivanic acid, epi-thienamycin and carbapenems of the OA-6129 group, uncertainty remains about the mechanism and timing for the inversion of the C-5 carbapenam bridgehead, the desaturation of the C-2/C-3 bond and the attachment of the C-2 and C-6 side chains.
